Organism: Pontixanthobacter rizhaonensis. Proteins placed by automatic annotation (unreviewed entries).

Sub-pathway: heme A from heme O
Step 1 of 1: heme a synthase (EC 1.17.99.9). Genes: ctaA (HKD42_11495, A0A848QUB9)
  Fe(II)-heme o + 2 A + H2O = Fe(II)-heme a + 2 AH2 [RHEA:63388]

Pathway: heme A biosynthesis (porphyrin-containing compound metabolism) in Pontixanthobacter rizhaonensis.
